Organism: Prosthecochloris vibrioformis. Proteins placed by automatic annotation (unreviewed entries).

Sub-pathway: IMP from hypoxanthine
Step 1 of 1: hypoxanthine phosphoribosyltransferase (EC 2.4.2.8). Genes: hpt (FGF68_07425, A0A5C4RYU2)
  GMP + diphosphate = guanine + 5-phospho-alpha-D-ribose 1-diphosphate [RHEA:25424]
  IMP + diphosphate = hypoxanthine + 5-phospho-alpha-D-ribose 1-diphosphate [RHEA:17973]

Pathway: IMP biosynthesis via salvage pathway (purine metabolism) in Prosthecochloris vibrioformis.
